Organism: Virgibacillus salinus. Proteins placed by automatic annotation (unreviewed entries).

Member: galactokinase (EC 2.7.1.6). Genes: galK (SAMN05216231_0870, A0A1H0YV04)
  alpha-D-galactose + ATP = alpha-D-galactose 1-phosphate + ADP + H(+) [RHEA:13553]
Member: UDP-glucose--hexose-1-phosphate uridylyltransferase (EC 2.7.7.12). Genes: galT (SAMN05216231_0868, A0A1H0YV17)
  alpha-D-galactose 1-phosphate + UDP-alpha-D-glucose = alpha-D-glucose 1-phosphate + UDP-alpha-D-galactose [RHEA:13989]
Member: UDP-glucose 4-epimerase (EC 5.1.3.2). Genes: SAMN05216231_0394 (A0A1H0Y3N1), SAMN05216231_0869 (A0A1H0YUW1)
  UDP-alpha-D-glucose = UDP-alpha-D-galactose [RHEA:22168]

Pathway: galactose metabolism (carbohydrate metabolism) in Virgibacillus salinus.
